MapMan bin: Amino acid metabolism > biosynthesis > aspartate family > aspartate-derived amino acids > lysine > LL-diaminopimelate aminotransferase
Species: Oryza sativa Kitaake
Database: MapMan bin assignment (PLAZA 5.0)
Identifier: 4.1.2.2.3.3
Parent bin: Amino acid metabolism > biosynthesis > aspartate family > aspartate-derived amino acids > lysine

Genes assigned to this bin (1):
- OsKitaake03g146300
